One subsystem of EMBL GEMs Streptococcus varani FF10, a genome-scale metabolic model of Streptococcus varani FF10: 21 reactions and 22 genes.
The model file names no subsystems; reactions are grouped by the subsystem or pathway that their identifiers have in BiGG, VMH, KEGG or MetaCyc, so a group may be only a fragment of its pathway.

1. Phosphoribosylaminoimidazole carboxylase, EC 6.3.4.18
   5-amino-1-(5-phospho-D-ribosyl)imidazole + ATP + Bicarbonate → 5-phosphoribosyl-5-carboxyaminoimidazole + ADP + H+ + Phosphate  (cytosol)
   Genes: WP_093651612.1

2. Phosphoribosylaminoimidazole carboxylase (mutase rxn), EC 5.4.99.18
   5-amino-1-(5-phospho-D-ribosyl)imidazole-4-carboxylate ⇌ 5-phosphoribosyl-5-carboxyaminoimidazole  (cytosol)
   Genes: WP_093651613.1

3. Aspartate carbamoyltransferase, EC 2.1.3.2
   L-Aspartate + Carbamoyl phosphate → N-Carbamoyl-L-aspartate + H+ + Phosphate  (cytosol)
   Genes: WP_093650130.1

4. Dihydroorotase, EC 3.5.2.3
   (S)-Dihydroorotate + H2O ⇌ N-Carbamoyl-L-aspartate + H+  (cytosol)
   Genes: WP_093650153.1

5. CTP synthase (glutamine), EC 6.3.4.2
   ATP + L-Glutamine + H2O + UTP → ADP + CTP + L-Glutamate + 2 H+ + Phosphate  (cytosol)
   Genes: WP_093649900.1

6. Dihydoorotic acid dehydrogenase  irreversible, EC 1.3.99.11
   (S)-Dihydroorotate + O2 → Hydrogen peroxide + Orotate  (cytosol)
   Genes: WP_093650162.1 and WP_093650163.1

7. Orotate phosphoribosyltransferase, EC 2.4.2.10
   Orotidine 5'-phosphate + Diphosphate ⇌ Orotate + 5-Phospho-alpha-D-ribose 1-diphosphate  (cytosol)
   Genes: WP_093650160.1

8. Glutamine phosphoribosyldiphosphate amidotransferase, EC 2.4.2.14
   L-Glutamine + H2O + 5-Phospho-alpha-D-ribose 1-diphosphate → L-Glutamate + Diphosphate + 5-Phospho-beta-D-ribosylamine  (cytosol)
   Genes: WP_093651622.1

9. Phosphoribosylglycinamide synthase, EC 6.3.4.13
   ATP + Glycine + 5-Phospho-beta-D-ribosylamine ⇌ ADP + N1-(5-Phospho-D-ribosyl)glycinamide + H+ + Phosphate  (cytosol)
   Genes: WP_093651614.1

10. Phosphoribosylglycinamide formyltransferase, EC 2.1.2.2
   10-Formyltetrahydrofolate + N1-(5-Phospho-D-ribosyl)glycinamide ⇌ N2-Formyl-N1-(5-phospho-D-ribosyl)glycinamide + H+ + 5,6,7,8-Tetrahydrofolate  (cytosol)
   Genes: WP_093651620.1

11. Phosphoribosylformylglycinamidine synthase, EC 6.3.5.3
   ATP + N2-Formyl-N1-(5-phospho-D-ribosyl)glycinamide + L-Glutamine + H2O → ADP + 2-(Formamido)-N1-(5-phospho-D-ribosyl)acetamidine + L-Glutamate + H+ + Phosphate  (cytosol)
   Genes: WP_093651623.1

12. Phosphoribosylaminoimidazolecarboxamide formyltransferase, EC 2.1.2.3
   10-Formyltetrahydrofolate + 5-Amino-1-(5-Phospho-D-ribosyl)imidazole-4-carboxamide ⇌ 5-Formamido-1-(5-phospho-D-ribosyl)imidazole-4-carboxamide + 5,6,7,8-Tetrahydrofolate  (cytosol)
   Genes: WP_093651617.1

13. Orotidine-5'-phosphate decarboxylase, EC 4.1.1.23
   H+ + Orotidine 5'-phosphate → CO2 + UMP  (cytosol)
   Genes: WP_093650506.1

14. Phosphoribosylaminoimidazolesuccinocarboxamide synthase, EC 6.3.2.6
   5-amino-1-(5-phospho-D-ribosyl)imidazole-4-carboxylate + L-Aspartate + ATP → (S)-2-[5-Amino-1-(5-phospho-D-ribosyl)imidazole-4-carboxamido]succinate + ADP + H+ + Phosphate  (cytosol)
   Genes: WP_093651624.1

15. Adenylosuccinate lyase, EC 4.3.2.2
   (S)-2-[5-Amino-1-(5-phospho-D-ribosyl)imidazole-4-carboxamido]succinate ⇌ 5-Amino-1-(5-Phospho-D-ribosyl)imidazole-4-carboxamide + Fumarate  (cytosol)
   Genes: WP_093651610.1

16. Adenylsuccinate lyase, EC 4.3.2.2
   N6-(1,2-Dicarboxyethyl)-AMP ⇌ AMP + Fumarate  (cytosol)
   Genes: WP_093651610.1

17. Adenylosuccinate synthase, EC 6.3.4.4
   L-Aspartate + GTP + IMP → N6-(1,2-Dicarboxyethyl)-AMP + GDP + 2 H+ + Phosphate  (cytosol)
   Genes: WP_093651440.1

18. Guanylate kinase  GMPdATP, EC 2.7.4.8
   DATP + GMP ⇌ DADP + GDP  (cytosol)
   Genes: WP_093650914.1

19. GMP reductase, EC 1.7.1.7
   GMP + 2 H+ + NADPH → IMP + NADP+ + Ammonium  (cytosol)
   Genes: WP_093650055.1

20. IMP dehydrogenase, EC 1.1.1.205
   H2O + IMP + NAD+ → H+ + NADH + Xanthosine 5'-phosphate  (cytosol)
   Genes: WP_093649671.1 or WP_093650362.1

21. GMP synthase, EC 6.3.5.2
   ATP + L-Glutamine + H2O + Xanthosine 5'-phosphate → AMP + L-Glutamate + GMP + 2 H+ + Diphosphate  (cytosol)
   Genes: WP_093650078.1

Genes: WP_093651610.1, WP_093651440.1, WP_093651617.1, WP_093651612.1, WP_093651613.1, WP_093650130.1, WP_093649900.1, WP_093650162.1, WP_093650163.1, WP_093650153.1, WP_093651620.1, WP_093650914.1, WP_093651622.1, WP_093650055.1, WP_093650078.1, WP_093649671.1, WP_093650362.1, WP_093650506.1, WP_093650160.1, WP_093651614.1, WP_093651624.1, WP_093651623.1

Subsystem: Purine and Pyrimidine Biosynthesis